# ATP1A2
Organism: Homo sapiens

Predicted complexes listed under this subunit:
1. ATP1A2, P2RY8 [hu.MAP]
2. IL2RA, ATP1A2, SLC46A1 [hu.MAP3]
3. ATP1A2, ARHGEF16, P2RY8 [hu.MAP2]